A KEGG organism pathway
Organism: Paracidovorax citrulli (Prokaryotes > Bacteria > Betaproteobacteria > Paracidovorax)
Projected from a reference pathway through KEGG orthologs, so not all of it need apply to this organism.

## Reactions
* L-Asparagine => L-Aspartate. L-Asparagine + H2O <=> L-Aspartate + Ammonia (R00485, EC 3.5.1.1). Catalysed by L-asparaginase: Aave_2559; L-asparaginase / beta-aspartyl-peptidase: Aave_1656.
* 3-Cyano-L-alanine => gamma-Glutamyl-beta-cyanoalanine. 3-Cyano-L-alanine + L-Glutamate <=> gamma-Glutamyl-beta-cyanoalanine + H2O (R03970, EC 2.3.2.2). Catalysed by gamma-glutamyltranspeptidase / glutathione hydrolase: Aave_0589, Aave_1114, Aave_1410, Aave_2313, Aave_3307.
* 3-Aminopropiononitrile => gamma-Glutamyl-beta-aminopropiononitrile. 3-Aminopropiononitrile + L-Glutamate <=> gamma-Glutamyl-beta-aminopropiononitrile + H2O (R03971, EC 2.3.2.2). Catalysed by gamma-glutamyltranspeptidase / glutathione hydrolase: Aave_0589, Aave_1114, Aave_1410, Aave_2313, Aave_3307.
* Glycine <=> L-Serine. 5,10-Methylenetetrahydrofolate + Glycine + H2O <=> Tetrahydrofolate + L-Serine (R00945, EC 2.1.2.1). Catalysed by glycine hydroxymethyltransferase: Aave_2992.

Name of this pathway: Cyanoamino acid metabolism - Paracidovorax citrulli
KEGG pathway aav00460
Class: Metabolism > Metabolism of other amino acids
